# Cell wall > sporopollenin > exine wall formation > NEF1 exine patterning factor

Organism: Arabidopsis thaliana
Source: MapMan bin assignment (Mercator4 X4, Ensembl Plants 39)

Genes assigned to this bin (1):
- NEF1 (no exine formation 1)

Identifier: 21.8.3.2
Parent bin: Cell wall > sporopollenin > exine wall formation
